Protein ubiquitination in Columba livia

Class: Protein modification. Proteins placed by automatic annotation (unreviewed entries).

Member: small monomeric GTPase (EC 3.6.5.2). Genes: RAB40C (A306_00008383, A0A2I0LX20), RAB40B (A306_00006438, A0A2I0M787)
  GTP + H2O = GDP + phosphate + H(+) [RHEA:19669]
Member: non-specific serine/threonine protein kinase (EC 2.7.11.1). Genes: VPRBP (A306_00013034, A0A2I0LRB5)
  L-threonyl-[protein] + ATP = O-phospho-L-threonyl-[protein] + ADP + H(+) [RHEA:46608]
  L-seryl-[protein] + ATP = O-phospho-L-seryl-[protein] + ADP + H(+) [RHEA:17989]
Other members. Genes: RNF20 (A306_00012928, R7VMY8), SPSB4 (A306_00012579, R7VP57), SOCS4 (A306_00012067, R7VPV2), RNF2 (A306_00012119, R7VSB4), ASB9 (A306_00003832, R7VV55), SOCS3 (A306_00012143, R7VWA4), TRAF6 (A0A172PWX2), A306_00015349 (A0A2I0LGJ0), A306_00000119 (A0A2I0LGT9), A306_00015190 (A0A2I0LHF3), DDB1 (A306_00014708, A0A2I0LHV3), A306_00014960 (A0A2I0LHY1), A306_00000310 (A0A2I0LIJ2), RNF166 (A306_00014480, A0A2I0LIV8), KEAP1 (A306_00014495, A0A2I0LIZ2), A306_00014738 (A0A2I0LJH0), RNF41 (A306_00014147, A0A2I0LK86), ITCH (A306_00014510, A0A2I0LL67), KLHL21 (A306_00013867, A0A2I0LM81), RNF43 (A306_00013354, A0A2I0LNK3), UBE4A (A306_00012231, A0A2I0LQD3), UHRF1 (A306_00012540, A0A2I0LQJ7), FBXO31 (A306_00013999, A0A2I0LQK5), CISH (A306_00013039, A0A2I0LRA6), NEDD4L (A306_00012444, A0A2I0LRY7), SPOP (A306_00011177, A0A2I0LSG9), ANAPC2 (A306_00011458, A0A2I0LSY5), ASB14 (A306_00010088, A0A2I0LUB7), UBA6 (A306_00013591, A0A2I0LUM9), FBXO45 (A306_00010251, A0A2I0LUS3), RNF168 (A306_00010249, A0A2I0LUT5), CBL (A306_00010887, A0A2I0LVE4), UBA7 (A306_00010804, A0A2I0LW56), SOCS2 (A306_00012295, A0A2I0LWG6), SPSB3 (A306_00008370, A0A2I0LWW2), ASB13 (A306_00011315, A0A2I0LXB3), HECW2 (A306_00009956, A0A2I0LXJ9), WSB1 (A306_00008096, A0A2I0LYK7), WSB2 (A306_00008596, A0A2I0LZ09), A306_00000020 (A0A2I0LZ85), RNF185 (A306_00008650, A0A2I0LZA1), KLHL22 (A306_00008678, A0A2I0LZA8), KLHL36 (A306_00009684, A0A2I0M097), SMURF1 (A306_00009106, A0A2I0M0U3), TIPARP (A306_00009413, A0A2I0M1D3), SIAH2 (A306_00009389, A0A2I0M1L1), DTX2 (A306_00008549, A0A2I0M1Y9), RNF114 (A306_00008906, A0A2I0M298), NEURL2 (A306_00008997, A0A2I0M2C3), A306_00008993 (A0A2I0M2C5), WWP2 (A306_00010156, A0A2I0M2C6), SIAH1 (A306_00010112, A0A2I0M2J2), KCTD21 (A306_00010169, A0A2I0M2P2), SPSB1 (A306_00006123, A0A2I0M306), MIB2 (A306_00006078, A0A2I0M313), KLHL17 (A306_00006112, A0A2I0M325), UBE4B (A306_00006132, A0A2I0M3C7), UBAC1 (A306_00005918, A0A2I0M3K6), ASB6 (A306_00006008, A0A2I0M3S4), SOCS1 (A306_00008857, A0A2I0M442), HECW1 (A306_00010993, A0A2I0M4V3), CUL1 (A306_00011004, A0A2I0M4V6), NEDD4 (A306_00006895, A0A2I0M700), SMURF2 (A306_00006282, A0A2I0M764), ZNRF3 (A306_00005296, A0A2I0M8E8), CHFR (A306_00005462, A0A2I0M8G4), ANAPC5 (A306_00005398, A0A2I0M8K4), ASB3 (A306_00008207, A0A2I0M9A4), CRBN (A306_00009064, A0A2I0M9Q0), SKP1 (A306_00007239, A0A2I0MA45), KLHL3 (A306_00007264, A0A2I0MA88), SOCS5 (A306_00008762, A0A2I0MAG0), UBR2 (A306_00008729, A0A2I0MAI0), RNF8 (A306_00008793, A0A2I0MAL2), ASB12 (A306_00007607, A0A2I0MAV9), CUL4B (A306_00007580, A0A2I0MB90), TRIP12 (A306_00007671, A0A2I0MBL2), CUL3 (A306_00007653, A0A2I0MBP3), KLHL20 (A306_00004168, A0A2I0MBU0), CUL5 (A306_00007862, A0A2I0MCY1), ASB7 (A306_00005607, A0A2I0MD50), KLHL25 (A306_00005581, A0A2I0MDH5), UHRF2 (A306_00007913, A0A2I0MFV1), MARCH4 (A306_00006612, A0A2I0MGE1), DTX3L (A306_00006662, A0A2I0MGK1), CBLL1 (A306_00007136, A0A2I0MH84), ASB18 (A306_00004065, A0A2I0MID8), ASB1 (A306_00004082, A0A2I0MIF3), UBR3 (A306_00003931, A0A2I0MIK7), ASB15 (A306_00005078, A0A2I0MK12), MKRN1 (A306_00004518, A0A2I0MKQ8), UBE3A (A306_00003759, A0A2I0ML35), KLHL15 (A306_00003874, A0A2I0MLC7), A306_00003765 (A0A2I0MLL8), ASB5 (A306_00003599, A0A2I0MMT5), ASB2 (A306_00002220, A0A2I0MNC9), TRAF6 (A306_00001877, A0A2I0MNJ6), HECTD1 (A306_00002080, A0A2I0MPI7), UBR1 (A306_00001986, A0A2I0MPL8), ASB4 (A306_00002588, A0A2I0MQ94), CUL2 (A306_00002470, A0A2I0MR21), SH3RF3 (A306_00003055, A0A2I0MRW6), SIAH3 (A306_00003209, A0A2I0MRY7), CUL4A (A306_00003071, A0A2I0MS12), TTC3 (A306_00002802, A0A2I0MSJ9), LTN1 (A306_00002856, A0A2I0MSN9), A306_00003000 (A0A2I0MSW8), TULP4 (A306_00000688, A0A2I0MTM1), FBXO5 (A306_00000668, A0A2I0MUC9), RNF146 (A306_00000771, A0A2I0MUH2), FBXO25 (A306_00001020, A0A2I0MUS7), A306_00000614 (A0A2I0MV40), RNF182 (A306_00001862, A0A2I0MVS5), MIB1 (A306_00001564, A0A2I0MW24), FBXO32 (A306_00001226, A0A2I0MW72), MYLIP (A306_00001857, A0A2I0MWL2), MARCH11 (A306_00001759, A0A2I0MX19), RNF138 (A306_00001531, A0A2I0MX36), SOCS6 (A306_00001635, A0A2I0MX66), RNF152 (A306_00001773, A0A2I0MXC6), DCAF13 (A306_00001277, A0A2I0MXI7), FBXO43 (A306_00001298, A0A2I0MXM8), WWP1 (A306_00001358, A0A2I0MXW4)
